# Rffl
Organism: Rattus norvegicus (translated from human by orthology)
Identifier: Q8CIN9
Protein name: E3 ubiquitin-protein ligase rififylin

Regulation collected from pathway and interaction resources:
- Rnf138 inhibits Rffl [HINT, Lit-BM-17, SIGNOR; PMID 27161866, 27195665]
- Foxp3 regulates transcription of Rffl [HTRIdb; PMID 20554955]
- Binding partners, no direction known: A0A8I6GE34 [HINT, HuRI; PMID 25910212]; A6HHT5 [HINT, HPRD, IntAct, Lit-BM-17, SPIKE; PMID 10749867, 11751635, 11842113, 14704354, 24141787, 27161866, 33961781, 37344587, 37344589, 11744692]; A6HIT0 [HINT, HuRI, IntAct; PMID 25910212, 25416956, 31515488, 32296183]; A6I352 [HINT, HuRI, IntAct; PMID 25910212, 32296183]; A6KBT6 [HPRD, SPIKE; PMID 11744692, 16189514]; A6KJJ4 [BioGRID, DIP, HINT, HPRD, HuRI, IntAct, Lit-BM-17, SPIKE; PMID 11834724, 10749867, 10871607, 11751635, 11842113, 12975363, 14704354, 15115758, 16710300, 16717288, 20189471, 25910212, 27161866, 28864920, 30836272, 33961781, 34591612, 37344587, 37344589, 25416956, 31515488, 32296183, 26186194]; Amotl2 [HINT, HuRI, IntAct; PMID 25910212, 21516116, 31515488, 32296183]; Blm [HPRD, IntAct, Lit-BM-17, SPIKE; PMID 12975363, 16876111]; C5h1orf94 [HINT, IntAct; PMID 25910212, 25416956]; Ikzf1 [HINT, IntAct; PMID 25910212, 21516116, 25416956, 31515488]; Kifc3 [HINT, HuRI, IntAct; PMID 25910212, 25416956, 31515488]; Lnx1 [HINT, IntAct; PMID 25910212, 25416956]; Lzts2 [HINT, HuRI, IntAct; PMID 25910212, 25416956, 32296183]; Rad51b [HINT, HPRD, IntAct; PMID 11751635, 11842113, 33961781, 34591612, 37344587, 37344589, 11744692, 11751636]